Organism: Bifidobacterium choerinum. Proteins placed by automatic annotation (unreviewed entries).

Sub-pathway: (S)-tetrahydrodipicolinate from L-aspartate
Step 1 of 4: aspartate kinase (EC 2.7.2.4). Genes: BCHO_0253 (A0A087AHC0)
  L-aspartate + ATP = 4-phospho-L-aspartate + ADP [RHEA:23776]
Step 2 of 4: aspartate-semialdehyde dehydrogenase (EC 1.2.1.11). Genes: asd (BCHO_0255, A0A087AHC2)
  L-aspartate 4-semialdehyde + phosphate + NADP(+) = 4-phospho-L-aspartate + NADPH + H(+) [RHEA:24284]
Step 3 of 4: 4-hydroxy-tetrahydrodipicolinate synthase (EC 4.3.3.7). Genes: dapA (BCHO_1509, A0A087AC97)
  L-aspartate 4-semialdehyde + pyruvate = (2S,4S)-4-hydroxy-2,3,4,5-tetrahydrodipicolinate + H2O + H(+) [RHEA:34171]
Step 4 of 4: 4-hydroxy-tetrahydrodipicolinate reductase (EC 1.17.1.8). Genes: dapB (BCHO_1510, A0A087AC98)
  (S)-2,3,4,5-tetrahydrodipicolinate + NADP(+) + H2O = (2S,4S)-4-hydroxy-2,3,4,5-tetrahydrodipicolinate + NADPH + H(+) [RHEA:35331]
  (S)-2,3,4,5-tetrahydrodipicolinate + NAD(+) + H2O = (2S,4S)-4-hydroxy-2,3,4,5-tetrahydrodipicolinate + NADH + H(+) [RHEA:35323]

Sub-pathway: LL-2,6-diaminopimelate from (S)-tetrahydrodipicolinate (succinylase route)
Step 1 of 3: 2,3,4,5-tetrahydropyridine-2,6-dicarboxylate N-succinyltransferase (EC 2.3.1.117). Genes: dapD (BCHO_0539, A0A087AI92)
  (S)-2,3,4,5-tetrahydrodipicolinate + succinyl-CoA + H2O = (S)-2-succinylamino-6-oxoheptanedioate + CoA [RHEA:17325]

Sub-pathway: DL-2,6-diaminopimelate from LL-2,6-diaminopimelate
Step 1 of 1: diaminopimelate epimerase (EC 5.1.1.7). Genes: dapF (BCHO_1636, A0A087A9Z3)
  (2S,6S)-2,6-diaminopimelate = meso-2,6-diaminopimelate [RHEA:15393]

Sub-pathway: L-lysine from DL-2,6-diaminopimelate
Step 1 of 1: diaminopimelate decarboxylase (EC 4.1.1.20). Genes: lysA (BCHO_0638, A0A087ADW4)
  meso-2,6-diaminopimelate + H(+) = L-lysine + CO2 [RHEA:15101]

Pathway: L-lysine biosynthesis via DAP pathway (amino-acid biosynthesis) in Bifidobacterium choerinum.
